# Methane metabolism - Brucella melitensis bv. 1 16M
KEGG pathway bmel00680
Organism: Brucella melitensis bv. 1 16M (Prokaryotes > Bacteria > Alphaproteobacteria > Brucella)
The steps and any description are KEGG's general ones. This genome's genes are matched to them by orthology.
Class: Metabolism > Energy metabolism

Methane is metabolized principally by methanotrophs and methanogens in the global carbon cycle. Methanotrophs consume methane as the only source of carbon, while methanogens produce methane as a metabolic byproduct. Methylotrophs, which are microorganisms that can obtain energy for growth by oxidizing one-carbon compounds, such as methanol and methane, are situated between methanotrophs and methanogens. Methanogens can obtain energy for growth by converting a limited number of substrates to methane under anaerobic conditions. Three types of methanogenic pathways are known: CO2 to methane, methanol to methane, and acetate to methane. Methanogens use 2-mercaptoethanesulfonate (CoM; coenzyme M) as the terminal methyl carrier in methanogenesis and have four enzymes for CoM biosynthesis. Coenzyme B-Coenzyme M heterodisulfide reductase (Hdr), requiring for the final reaction steps of methanogenic pathway, is divided into two types: cytoplasmic HdrABC in most methanogens and membrane-bound HdrED in Methanosarcina species. In methanotrophs and methyltrophs methane is oxidized to form formaldehyde, which is at the diverging point for further oxidation to CO2 for energy source and assimilation for biosynthesis. There are three pathways that convert formaldehyde to C2 or C3 compounds: serine pathway, ribulose monophosphate pathway, and xylulose monophosphate pathway. The first two pathways are found in prokaryotes and the third is found in yeast. As a special case of methylotrophs, various amines can be used as carbon sources in trimethylamine metabolism.

Serine biosynthesis, glycerate-3P => serine (module M00020, complete in this genome):
1. 3-Phospho-D-glycerate => 3-Phosphonooxypyruvate. 3-Phospho-D-glycerate + NAD+ <=> 3-Phosphonooxypyruvate + NADH + H+ (R01513, EC 1.1.1.95). Catalysed by D-3-phosphoglycerate dehydrogenase / 2-oxoglutarate reductase: serA (DK63_1085), DK63_2435.
2. 3-Phosphonooxypyruvate => O-Phospho-L-serine. O-Phospho-L-serine + 2-Oxoglutarate <=> 3-Phosphonooxypyruvate + L-Glutamate (R04173, EC 2.6.1.52). Catalysed by phosphoserine aminotransferase: DK63_1086.
3. O-Phospho-L-serine => L-Serine. O-Phospho-L-serine + H2O <=> L-Serine + Orthophosphate (R00582, EC 3.1.3.3). Catalysed by phosphoserine phosphatase: serB (DK63_810).

Formaldehyde assimilation, xylulose monophosphate pathway (module M00344, partly present):
1. Formaldehyde => Glycerone. Reaction R01440. No gene is listed for this step.
2. Glycerone => Glycerone phosphate. Reaction R01011. No gene is listed for this step.
3. Glycerone phosphate <=> D-Fructose 1,6-bisphosphate. D-Fructose 1,6-bisphosphate <=> Glycerone phosphate + D-Glyceraldehyde 3-phosphate (R01068, EC 4.1.2.13). Catalysed by fructose-bisphosphate aldolase, class II: fba (DK63_2816).
4. D-Fructose 1,6-bisphosphate => D-Fructose 6-phosphate. D-Fructose 1,6-bisphosphate + H2O <=> D-Fructose 6-phosphate + Orthophosphate (R00762, EC 3.1.3.11). Catalysed by fructose-1,6-bisphosphatase I: DK63_2817; fructose-1,6-bisphosphatase II / sedoheptulose-1,7-bisphosphatase: glpX (DK63_700).

Further reactions:
Glycine => L-Serine. 5,10-Methylenetetrahydrofolate + Glycine + H2O <=> Tetrahydrofolate + L-Serine (R00945, EC 2.1.2.1). Catalysed by glycine hydroxymethyltransferase: DK63_218.
D-Glycerate => 2-Phospho-D-glycerate. D-Glycerate + ATP <=> 2-Phospho-D-glycerate + ADP (R08572, EC 2.7.1.165). Catalysed by glycerate 2-kinase: DK63_1922.
2-Phospho-D-glycerate <=> Phosphoenolpyruvate. 2-Phospho-D-glycerate <=> Phosphoenolpyruvate + H2O (R00658, EC 4.2.1.11). Catalysed by enolase 1/2/3: eno (DK63_569).
Oxaloacetate => (S)-Malate. (S)-Malate + NAD+ <=> Oxaloacetate + NADH + H+ (R00342, EC 1.1.1.37). Catalysed by malate dehydrogenase: mdh (DK63_1298).
Acetate <=> Acetyl phosphate. ATP + Acetate <=> ADP + Acetyl phosphate (R00315, EC 2.7.2.1). Catalysed by acetate kinase: ackA (DK63_2368).
Acetate <=> Acetyl-CoA. ATP + Acetate + CoA <=> AMP + Diphosphate + Acetyl-CoA (R00235, EC 6.2.1.1). Catalysed by acetyl-CoA synthetase: DK63_2432, acs (DK63_1193).
(2R)-3-Sulfolactate => 3-Sulfopyruvate. (2R)-3-Sulfolactate + NAD+ <=> 3-Sulfopyruvate + NADH + H+ (R07136, EC 1.1.1.37). Catalysed by malate dehydrogenase: mdh.
L-Serine => 5,10-Methylenetetrahydromethanopterin. L-Serine + 5,6,7,8-Tetrahydromethanopterin <=> 5,10-Methylenetetrahydromethanopterin + Glycine + H2O (R09099, EC 2.1.2.1). Catalysed by glycine hydroxymethyltransferase: DK63_218.
2-Phospho-D-glycerate <=> 3-Phospho-D-glycerate (R01518, EC 5.4.2.11). Catalysed by 2,3-bisphosphoglycerate-dependent phosphoglycerate mutase: gpm1 (DK63_2993).
S-(Hydroxymethyl)glutathione => S-Formylglutathione. S-(Hydroxymethyl)glutathione + NAD+ <=> S-Formylglutathione + NADH + H+ (R06983, EC 1.1.1.284). Catalysed by S-(hydroxymethyl)glutathione dehydrogenase / alcohol dehydrogenase: DK63_1669.
S-Formylglutathione => Formate. S-Formylglutathione + H2O <=> Formate + Glutathione (R00527, EC 3.1.2.12). Catalysed by S-formylglutathione hydrolase: fghA (DK63_1666).

Modules complete in this genome:
Serine biosynthesis, glycerate-3P => serine (M00020)
